Pathway: Biosynthesis of unsaturated fatty acids - Simiduia agarivorans
KEGG pathway saga01040
Organism: Simiduia agarivorans (Prokaryotes > Bacteria > other Gammaproteobacteria > Simiduia)
Derived from the reference map by orthology, which does not show that the pathway is active here.
Class: Metabolism > Lipid metabolism

## Reactions
* Palmitoyl-CoA => Hexadecanoic acid. Palmitoyl-CoA + H2O <=> CoA + Hexadecanoic acid (R01274, EC 3.1.2.2, 3.1.2.20, 3.1.2.-). Catalysed by acyl-CoA thioesterase I: M5M_03430; acyl-CoA thioesterase II: M5M_02010; acyl-CoA thioesterase: M5M_12605.
